XMP biosynthesis via salvage pathway in Staphylococcus lloydii

Class: Purine metabolism. Proteins placed by automatic annotation (unreviewed entries).

Sub-pathway: XMP from xanthine
Step 1 of 1: xanthine phosphoribosyltransferase (EC 2.4.2.22). Genes: xpt (ISP08_11815, A0A7T1AZJ6)
  XMP + diphosphate = xanthine + 5-phospho-alpha-D-ribose 1-diphosphate [RHEA:10800]
